Protein biosynthesis > organelle machinery > plastidial ribosome biogenesis > large ribosomal subunit proteome > component uL24c
Zea mays, MapMan bin assignment (MapMan store resource 537)

Identifier: 17.6.2.2.22
Parent bin: Protein biosynthesis > organelle machinery > plastidial ribosome biogenesis > large ribosomal subunit proteome

Genes assigned to this bin (1):
- LOC100273201 (50S ribosomal protein L24, chloroplastic-like)
